A KEGG organism pathway
Organism: Yoonia algicola (Prokaryotes > Bacteria > Alphaproteobacteria > Yoonia)
The steps and any description are KEGG's general ones. This genome's genes are matched to them by orthology.
Only part of this genome's gene assignments is listed here.

## Reactions
- 4-Chlorocatechol => 5-Chloro-2-hydroxymuconic semialdehyde. 4-Chlorocatechol + Oxygen <=> 5-Chloro-2-hydroxymuconic semialdehyde (R05406, EC 1.13.11.2). Catalysed by catechol 2,3-dioxygenase: AABB28_11230.

This pathway is Chlorocyclohexane and chlorobenzene degradation - Yoonia algicola.
KEGG pathway yag00361
Class: Metabolism > Xenobiotics biodegradation and metabolism
